Isoprenoid biosynthesis in Prodigiosinella LS101

Genome GCF_030388725.1 (Gammaproteobacteria); 13 of 18 orthologous groups present.

- GlpA, Glycerol-3-phosphate dehydrogenase (COG0578; EC 1.1.5.3): PCO85_RS01675 (WP_290181323.1, 499 aa), PCO85_RS21360 (WP_290180850.1, 547 aa)
- GpsA, Glycerol-3-phosphate dehydrogenase (COG0240; EC 1.1.1.94): PCO85_RS00390 (WP_290181130.1, 339 aa)
- DAK1, Dihydroxyacetone kinase (COG2376; EC 2.7.1.29;EC 2.7.1.121): PCO85_RS00810 (WP_290181202.1, 200 aa), PCO85_RS00815 (WP_290181203.1, 333 aa)
- GldA, Glycerol dehydrogenase (COG0371; EC 1.1.1.6): PCO85_RS15745 (WP_290179955.1, 363 aa), PCO85_RS16870 (WP_290180164.1, 365 aa)
- Idi, Isopentenyldiphosphate isomerase (COG1443; EC 5.3.3.2): PCO85_RS05070 (WP_290181829.1, 181 aa), PCO85_RS15060 (WP_021016650.1, 202 aa)
- LldD, Isopentenyl-diphosphate delta-isomerase (COG1304; EC 5.3.3.2): PCO85_RS06670 (WP_290182084.1, 393 aa), PCO85_RS17630 (WP_290180298.1, 383 aa)
- Dxr, 1-deoxy-D-xylulose 5-phosphate reductoisomerase (COG0743; EC 1.1.1.267): PCO85_RS06020 (WP_290181977.1, 399 aa)
- IspA, Geranylgeranyl pyrophosphate synthase (COG0142; EC 2.5.1.10): PCO85_RS03300 (WP_290181551.1, 323 aa), PCO85_RS06420 (WP_290182046.1, 303 aa)
- IspD, 2-C-methyl-D-erythritol 4-phosphate cytidylyltransferase (COG1211; EC 2.7.7.60): PCO85_RS18140 (WP_290180383.1, 238 aa)
- IspE, 4-diphosphocytidyl-2-C-methyl-D-erythritol 2-phosphate synthase (COG1947; EC 2.7.1.148): PCO85_RS11270 (WP_290183147.1, 287 aa)
- IspF, 2-C-methyl-D-erythritol 2,4-cyclodiphosphate synthase (COG0245; EC 4.6.1.12): PCO85_RS18135 (WP_290180382.1, 165 aa)
- IspG, 4-hydroxy-3-methylbut-2-enyl diphosphate synthase IspG/GcpE (COG0821; EC 1.17.7.1;EC 1.17.7.3): PCO85_RS16465 (WP_290180100.1, 373 aa)
- IspH, 4-Hydroxy-3-methylbut-2-enyl diphosphate reductase IspH (COG0761; EC 1.17.7.4): PCO85_RS19655 (WP_290180606.1, 316 aa)
Not found in this genome: PksG (COG3425), HMG1 (COG1257), ERG12 (COG1577), ERG8 (COG3890), MVD1 (COG3407)
